Organism: Rhodoplanes serenus. Proteins placed by automatic annotation (unreviewed entries).

Sub-pathway: (S)-dihydroorotate from bicarbonate
Step 1 of 3: carbamoyl-phosphate synthase (glutamine-hydrolyzing) (EC 6.3.5.5); glutaminase (EC 3.5.1.2). Genes: carA (RHODGE_RHODGE_00498, A0A3S5CY50)
  hydrogencarbonate + L-glutamine + 2 ATP + H2O = carbamoyl phosphate + L-glutamate + 2 ADP + phosphate + 2 H(+) [RHEA:18633]
  L-glutamine + H2O = L-glutamate + NH4(+) [RHEA:15889]
Step 1 of 3: carbamoyl-phosphate synthase (glutamine-hydrolyzing) (EC 6.3.5.5); carbamoyl-phosphate synthase (ammonia) (EC 6.3.4.16). Genes: carB (RHODGE_RHODGE_01587, A0A3S5CYA2)
  hydrogencarbonate + L-glutamine + 2 ATP + H2O = carbamoyl phosphate + L-glutamate + 2 ADP + phosphate + 2 H(+) [RHEA:18633]
  hydrogencarbonate + NH4(+) + 2 ATP = carbamoyl phosphate + 2 ADP + phosphate + 2 H(+) [RHEA:18029]
Step 2 of 3: aspartate carbamoyltransferase (EC 2.1.3.2). Genes: pyrB (RHODGE_RHODGE_02953, A0A3S4DGG4)
  carbamoyl phosphate + L-aspartate = N-carbamoyl-L-aspartate + phosphate + H(+) [RHEA:20013]
Step 3 of 3: dihydroorotase (EC 3.5.2.3). Genes: pyrC_1 (RHODGE_RHODGE_01066, A0A3S4BEH1)
  (S)-dihydroorotate + H2O = N-carbamoyl-L-aspartate + H(+) [RHEA:24296]

Sub-pathway: orotate from (S)-dihydroorotate (quinone route)
Step 1 of 1: dihydroorotate dehydrogenase (quinone) (EC 1.3.5.2). Genes: pyrD_2 (RHODGE_RHODGE_01201, A0A447CSC4)
  (S)-dihydroorotate + a quinone = orotate + a quinol [RHEA:30187]

Sub-pathway: UMP from orotate
Step 1 of 2: orotate phosphoribosyltransferase (EC 2.4.2.10). Genes: pyrE_1 (RHODGE_RHODGE_00614, A0A3S4AYS2)
  orotidine 5'-phosphate + diphosphate = orotate + 5-phospho-alpha-D-ribose 1-diphosphate [RHEA:10380]
Step 2 of 2: orotidine-5'-phosphate decarboxylase (EC 4.1.1.23). Genes: pyrF (RHODGE_RHODGE_00795, A0A447CR81)
  orotidine 5'-phosphate + H(+) = UMP + CO2 [RHEA:11596]

Not placed at a step:
Member. Genes: pyrD_4 (RHODGE_RHODGE_04903, A0A327KEB8)
  (S)-dihydroorotate + A = orotate + AH2 [RHEA:18073]
Member: dihydrouracil dehydrogenase (NAD(+)) (EC 1.3.1.1). Genes: pyrD_1 (RHODGE_RHODGE_00595, A0A3S4BDQ4)
  5,6-dihydrothymine + NAD(+) = thymine + NADH + H(+) [RHEA:28791]
  5,6-dihydrouracil + NAD(+) = uracil + NADH + H(+) [RHEA:20189]
Other members. Genes: pyrDB (RHODGE_RHODGE_03839, A0A447CZB1)

Pathway: UMP biosynthesis via de novo pathway (pyrimidine metabolism) in Rhodoplanes serenus.
